# Protein homeostasis > ubiquitin-proteasome system > ubiquitin-fold protein conjugation > Cullin-based ubiquitylation complexes > SKP1-CUL1-FBX (SCF) E3 ubiquitin ligase complexes > F-BOX substrate adaptor activities > substrate adaptor (EDL)

Organism: Oryza sativa Japonica Group
Source: MapMan bin assignment (MapMan store resource 541)

Genes assigned to this bin (4):
- LOC4327532 (EID1-like F-box protein 3)
- LOC4333162 (EID1-like F-box protein 2)
- LOC4343802 (EID1-like F-box protein 2)
- LOC9268106 (EID1-like F-box protein 3)

Identifier: 19.2.2.8.1.4.2
Parent bin: Protein homeostasis > ubiquitin-proteasome system > ubiquitin-fold protein conjugation > Cullin-based ubiquitylation complexes > SKP1-CUL1-FBX (SCF) E3 ubiquitin ligase complexes > F-BOX substrate adaptor activities
